Protein ubiquitination in Lachancea quebecensis

Class: Protein modification. Proteins placed by automatic annotation (unreviewed entries).

Other members. Genes: LAQU0_S07e04148g (A0A0N7MLQ7), LAQU0_S01e02212g (A0A0P1KLG5), LAQU0_S01e09538g (A0A0P1KM77), LAQU0_S03e04456g (A0A0P1KNJ5), LAQU0_S03e08812g (A0A0P1KPZ1), LAQU0_S05e00936g (A0A0P1KQN1), LAQU0_S05e00914g (A0A0P1KRG4), LAQU0_S07e05182g (A0A0P1KS61), LAQU0_S08e02080g (A0A0P1KSD6), LAQU0_S09e03202g (A0A0P1KU67), LAQU0_S10e02388g (A0A0P1KUD6), LAQU0_S11e04192g (A0A0P1KV90), LAQU0_S12e02938g (A0A0P1KVH8), LAQU0_S17e01882g (A0A0P1KWZ7), LAQU0_S23e00782g (A0A0P1KXT4)
